Organism: Thioclava pacifica DSM 10166. Proteins placed by automatic annotation (unreviewed entries).

Sub-pathway: IMP from 5-formamido-1-(5-phospho-D-ribosyl)imidazole-4-carboxamide
Step 1 of 1: IMP cyclohydrolase (EC 3.5.4.10); phosphoribosylaminoimidazolecarboxamide formyltransferase (EC 2.1.2.3). Genes: purH (TP2_04565, A0A074JDN7)
  IMP + H2O = 5-formamido-1-(5-phospho-D-ribosyl)imidazole-4-carboxamide [RHEA:18445]
  (6R)-10-formyltetrahydrofolate + 5-amino-1-(5-phospho-beta-D-ribosyl)imidazole-4-carboxamide = 5-formamido-1-(5-phospho-D-ribosyl)imidazole-4-carboxamide + (6S)-5,6,7,8-tetrahydrofolate [RHEA:22192]

Sub-pathway: N(1)-(5-phospho-D-ribosyl)glycinamide from 5-phospho-alpha-D-ribose 1-diphosphate
Step 1 of 2: amidophosphoribosyltransferase (EC 2.4.2.14). Genes: purF (TP2_01720, A0A074K3X6)
  5-phospho-beta-D-ribosylamine + L-glutamate + diphosphate = 5-phospho-alpha-D-ribose 1-diphosphate + L-glutamine + H2O [RHEA:14905]
Step 2 of 2: phosphoribosylamine--glycine ligase (EC 6.3.4.13). Genes: purD (TP2_14695, A0A074J4G7)
  5-phospho-beta-D-ribosylamine + glycine + ATP = N(1)-(5-phospho-beta-D-ribosyl)glycinamide + ADP + phosphate + H(+) [RHEA:17453]

Sub-pathway: N(2)-formyl-N(1)-(5-phospho-D-ribosyl)glycinamide from N(1)-(5-phospho-D-ribosyl)glycinamide (10-formyl THF route)
Step 1 of 1: phosphoribosylglycinamide formyltransferase 1 (EC 2.1.2.2). Genes: purN (TP2_01010, A0A074JJY6)
  N(1)-(5-phospho-beta-D-ribosyl)glycinamide + (6R)-10-formyltetrahydrofolate = N(2)-formyl-N(1)-(5-phospho-beta-D-ribosyl)glycinamide + (6S)-5,6,7,8-tetrahydrofolate + H(+) [RHEA:15053]

Sub-pathway: 5-amino-1-(5-phospho-D-ribosyl)imidazole from N(2)-formyl-N(1)-(5-phospho-D-ribosyl)glycinamide
Step 1 of 2: phosphoribosylformylglycinamidine synthase (EC 6.3.5.3). Genes: purL (TP2_07200, A0A074JAG9), purS (TP2_03260, A0A074JJ92)
  N(2)-formyl-N(1)-(5-phospho-beta-D-ribosyl)glycinamide + L-glutamine + ATP + H2O = 2-formamido-N(1)-(5-O-phospho-beta-D-ribosyl)acetamidine + L-glutamate + ADP + phosphate + H(+) [RHEA:17129]
Step 1 of 2: phosphoribosylformylglycinamidine synthase (EC 6.3.5.3); glutaminase (EC 3.5.1.2). Genes: purQ (TP2_03265, A0A074JL00)
  N(2)-formyl-N(1)-(5-phospho-beta-D-ribosyl)glycinamide + L-glutamine + ATP + H2O = 2-formamido-N(1)-(5-O-phospho-beta-D-ribosyl)acetamidine + L-glutamate + ADP + phosphate + H(+) [RHEA:17129]
  L-glutamine + H2O = L-glutamate + NH4(+) [RHEA:15889]
Step 2 of 2: phosphoribosylformylglycinamidine cyclo-ligase (EC 6.3.3.1). Genes: purM (TP2_01015, A0A074JHE9)
  2-formamido-N(1)-(5-O-phospho-beta-D-ribosyl)acetamidine + ATP = 5-amino-1-(5-phospho-beta-D-ribosyl)imidazole + ADP + phosphate + H(+) [RHEA:23032]

Sub-pathway: 5-amino-1-(5-phospho-D-ribosyl)imidazole-4-carboxylate from 5-amino-1-(5-phospho-D-ribosyl)imidazole (N5-CAIR route)
Step 1 of 2: 5-(carboxyamino)imidazole ribonucleotide synthase (EC 6.3.4.18). Genes: purK (TP2_03315, A0A074JL13)
  5-amino-1-(5-phospho-beta-D-ribosyl)imidazole + hydrogencarbonate + ATP = 5-carboxyamino-1-(5-phospho-D-ribosyl)imidazole + ADP + phosphate + 2 H(+) [RHEA:19317]
Step 2 of 2: 5-(carboxyamino)imidazole ribonucleotide mutase (EC 5.4.99.18). Genes: purE (TP2_03320, A0A074JG30)
  5-carboxyamino-1-(5-phospho-D-ribosyl)imidazole + H(+) = 5-amino-1-(5-phospho-D-ribosyl)imidazole-4-carboxylate [RHEA:13193]

Sub-pathway: 5-amino-1-(5-phospho-D-ribosyl)imidazole-4-carboxamide from 5-amino-1-(5-phospho-D-ribosyl)imidazole-4-carboxylate
Step 1 of 2: phosphoribosylaminoimidazolesuccinocarboxamide synthase (EC 6.3.2.6). Genes: purC (TP2_03255, A0A074K2X5)
  5-amino-1-(5-phospho-D-ribosyl)imidazole-4-carboxylate + L-aspartate + ATP = (2S)-2-[5-amino-1-(5-phospho-beta-D-ribosyl)imidazole-4-carboxamido]succinate + ADP + phosphate + 2 H(+) [RHEA:22628]
Step 2 of 2: adenylosuccinate lyase (EC 4.3.2.2). Genes: TP2_11905 (A0A074J7Q2)
  (2S)-2-[5-amino-1-(5-phospho-beta-D-ribosyl)imidazole-4-carboxamido]succinate = 5-amino-1-(5-phospho-beta-D-ribosyl)imidazole-4-carboxamide + fumarate [RHEA:23920]
  N(6)-(1,2-dicarboxyethyl)-AMP = fumarate + AMP [RHEA:16853]

Sub-pathway: formate from 10-formyl-5,6,7,8-tetrahydrofolate
Step 1 of 1: formyltetrahydrofolate deformylase (EC 3.5.1.10). Genes: purU (TP2_16385, A0A074JC15)
  (6R)-10-formyltetrahydrofolate + H2O = (6S)-5,6,7,8-tetrahydrofolate + formate + H(+) [RHEA:19833]

Pathway: IMP biosynthesis via de novo pathway (purine metabolism) in Thioclava pacifica DSM 10166.
